Iron-sulfur cluster biosynthesis in Pollutimonas subterranea

Class: Cofactor biosynthesis. Proteins placed by automatic annotation (unreviewed entries).

Member: cysteine desulfurase (EC 2.8.1.7). Genes: iscS (CR159_18250, A0A2N4U0D8)
  (sulfur carrier)-H + L-cysteine = (sulfur carrier)-SH + L-alanine [RHEA:43892]
